A KEGG organism pathway
Organism: Phaeoacremonium minimum (Eukaryotes > Fungi > Ascomycetes > Sordariomycetes)
The steps and any description are KEGG's general ones. This genome's genes are matched to them by orthology.

## Reaction sequence 1
(1) (Glc)2 (GlcNAc)2 (Man)9 (Asn)1 => (Glc)1 (GlcNAc)2 (Man)9 (Asn)1. H2O + G00171 <=> D-Glucose + G00010 (R05980, EC 3.2.1.207). Catalysed by mannosyl-oligosaccharide alpha-1,3-glucosidase: UCRPA7_5852.
(2) (Glc)1 (GlcNAc)2 (Man)9 (Asn)1 => (GlcNAc)2 (Man)9 (Asn)1. H2O + G00010 <=> D-Glucose + G00011 (R05981, EC 3.2.1.207). Catalysed by mannosyl-oligosaccharide alpha-1,3-glucosidase: UCRPA7_5852.
(3) (GlcNAc)2 (Man)9 (Asn)1 => (GlcNAc)2 (Man)8 (Asn)1. H2O + G00011 <=> D-Mannose + G10694 (R06722, EC 3.2.1.209). Catalysed by endoplasmic reticulum Man9GlcNAc2 1,2-alpha-mannosidase: UCRPA7_1844, UCRPA7_7249.
(4) (GlcNAc)2 (Man)8 (Asn)1 => (GlcNAc)2 (Man)5 (Asn)1. G10694 + 3 H2O <=> G00012 + 3 D-Mannose (R12479, EC 3.2.1.113). Catalysed by mannosyl-oligosaccharide alpha-1,2-mannosidase: UCRPA7_1109, UCRPA7_4697, UCRPA7_6171, UCRPA7_6490, UCRPA7_8379.
(5) (GlcNAc)2 (Man)5 (Asn)1 => (GlcNAc)2 (Man)9 (Asn)1. GDP-D-mannose + G10694 <=> GDP + G01813 (R08599, EC 2.4.1.232). Catalysed by alpha 1,6-mannosyltransferase: UCRPA7_8569.

## Further reactions
  (Glc)3 (GlcNAc)2 (Man)9 (PP-Dol)1 + Protein asparagine => Dolichyl diphosphate + (Glc)3 (GlcNAc)2 (Man)9 (Asn)1. Protein asparagine + G00008 <=> Dolichyl diphosphate + G00009 (R05976, EC 2.4.99.18). Catalysed by dolichyl-diphosphooligosaccharide---protein glycosyltransferase: UCRPA7_7192; dolichyl-diphosphooligosaccharide---protein glycosyltransferase subunit 1 (ribophorin I): UCRPA7_1233; dolichyl-diphosphooligosaccharide---protein glycosyltransferase subunit 2 (ribophorin II): UCRPA7_3666; dolichyl-diphosphooligosaccharide---protein glycosyltransferase subunit DAD1/OST2: UCRPA7_6586; dolichyl-diphosphooligosaccharide---protein glycosyltransferase subunit 3/6: UCRPA7_2770; dolichyl-diphosphooligosaccharide---protein glycosyltransferase subunit DDOST/WBP1: UCRPA7_4896.
  UDP-N-acetyl-D-glucosamine + N-Acetyl-D-glucosaminyldiphosphodolichol <=> UDP + N,N'-Chitobiosyldiphosphodolichol (R05970, EC 2.4.1.141). Catalysed by beta-1,4-N-acetylglucosaminyltransferase: UCRPA7_878.
  GDP-D-mannose + N,N'-Chitobiosyldiphosphodolichol <=> GDP + G00003 (R05972, EC 2.4.1.142). Catalysed by beta-1,4-mannosyltransferase: UCRPA7_3377.
  GDP-D-mannose + G00003 <=> GDP + G00004 (R05973, EC 2.4.1.132). Catalysed by alpha-1,3/alpha-1,6-mannosyltransferase: UCRPA7_8209.
  G00005 + GDP-D-mannose <=> G10526 + GDP (R06127, EC 2.4.1.131). Catalysed by alpha-1,2-mannosyltransferase: UCRPA7_845.
  G10526 + GDP-D-mannose <=> G00006 + GDP (R06128, EC 2.4.1.131). Catalysed by alpha-1,2-mannosyltransferase: UCRPA7_845.
  GDP-D-mannose + G00004 <=> GDP + G00005 (R06238, EC 2.4.1.257). Catalysed by alpha-1,3/alpha-1,6-mannosyltransferase: UCRPA7_8209.
  Dolichyl phosphate D-mannose + G00006 <=> Dolichyl phosphate + G10595 (R06258, EC 2.4.1.258). Catalysed by alpha-1,3-mannosyltransferase: UCRPA7_8118.
  Dolichyl phosphate D-mannose + G10596 <=> Dolichyl phosphate + G10597 (R06260, EC 2.4.1.260). Catalysed by alpha-1,6-mannosyltransferase: UCRPA7_6503.
  Dolichyl phosphate D-mannose + G10597 <=> Dolichyl phosphate + G00007 (R06261, EC 2.4.1.261). Catalysed by alpha-1,2-mannosyltransferase: UCRPA7_7002.

## Interactions and regulation (reference wiring, genes placed by orthology)
  Key: -> activation, -| inhibition, => induced expression, =| repressed expression, --- binding, -+- dissociation, ..> indirect effect, -/- lost interaction, ... state change.
  UCRPA7_1844 [MAN1B]/UCRPA7_7249 [MAN1B] is linked to UCRPA7_1109 [MAN1A_C] group (UCRPA7_1109 [MAN1A_C], UCRPA7_4697 [MAN1A_C], UCRPA7_6171 [MAN1A_C], UCRPA7_6490 [MAN1A_C], UCRPA7_8379 [MAN1A_C]) (relation type not given)

## Other genes on the map
  UCRPA7_2404: putative mannan polymerase complexes mnn9 subunit protein [K05529; EC 2.4.1.232]
  UCRPA7_2400: putative glycosyltransferase family 34 protein [K05531; EC 2.4.1.-]
  UCRPA7_893: putative glycosyltransferase family 34 protein [K05532; EC 2.4.1.-]
  UCRPA7_553: putative mannan polymerase ii complex anp1 subunit protein [K05533; EC 2.4.1.-]
  UCRPA7_8423: putative family 71 glycosyltransferase protein [K05535; EC 2.4.1.-]
  UCRPA7_99: putative alpha- -mannosyltransferase protein [K05535; EC 2.4.1.-]
  UCRPA7_6515: putative glycoside hydrolase family 20 protein [K12373; EC 3.2.1.52]
  UCRPA7_6770: putative beta-n-acetylhexosaminidase protein [K12373; EC 3.2.1.52]

Name of this pathway: Various types of N-glycan biosynthesis - Phaeoacremonium minimum
KEGG pathway tmn00513
Class: Metabolism > Glycan biosynthesis and metabolism

## Modules complete in this genome
  N-glycosylation by oligosaccharyltransferase (M00072)
